Vesicle trafficking > endocytic trafficking > ESCRT-mediated sorting > ESCRT-III complex > associated component VPS60
Arabidopsis thaliana, MapMan bin assignment (PLAZA 5.0)

Identifier: 22.4.1.3.6
Parent bin: Vesicle trafficking > endocytic trafficking > ESCRT-mediated sorting > ESCRT-III complex

Genes assigned to this bin (2):
- VPS60.2 (SNF7 family protein)
- VPS60.1 (SNF7 family protein)
